# Amino sugar and nucleotide sugar metabolism - Aeromicrobium senzhongii
KEGG pathway asez00520
Organism: Aeromicrobium senzhongii (Prokaryotes > Bacteria > Actinomycetota > Aeromicrobium)
Derived from the reference map by orthology, which does not show that the pathway is active here.
Class: Metabolism > Glycan biosynthesis and metabolism

## UDP-MurNAc biosynthesis, Fru-6P => UDP-MurNAc (module M00995, complete in this genome)
Step 1: D-Fructose 6-phosphate => D-Glucosamine 6-phosphate. L-Glutamine + D-Fructose 6-phosphate <=> L-Glutamate + D-Glucosamine 6-phosphate (R00768, EC 2.6.1.16). Catalysed by glutamine---fructose-6-phosphate transaminase (isomerizing): glmS (H9L21_02955).
Step 2: D-Glucosamine 6-phosphate <=> alpha-D-Glucosamine 1-phosphate. alpha-D-Glucosamine 1-phosphate <=> D-Glucosamine 6-phosphate (R02060, EC 5.4.2.10). Catalysed by phosphoglucosamine mutase: H9L21_02935.
Step 3: alpha-D-Glucosamine 1-phosphate => N-Acetyl-alpha-D-glucosamine 1-phosphate. Acetyl-CoA + alpha-D-Glucosamine 1-phosphate <=> CoA + N-Acetyl-alpha-D-glucosamine 1-phosphate (R05332, EC 2.3.1.157). Catalysed by bifunctional UDP-N-acetylglucosamine pyrophosphorylase / glucosamine-1-phosphate N-acetyltransferase: glmU (H9L21_03225).
Step 4: N-Acetyl-alpha-D-glucosamine 1-phosphate => UDP-N-acetyl-alpha-D-glucosamine. UTP + N-Acetyl-alpha-D-glucosamine 1-phosphate <=> Diphosphate + UDP-N-acetyl-alpha-D-glucosamine (R00416, EC 2.7.7.23). Catalysed by bifunctional UDP-N-acetylglucosamine pyrophosphorylase / glucosamine-1-phosphate N-acetyltransferase: glmU.
Step 5: UDP-N-acetyl-alpha-D-glucosamine => UDP-N-acetyl-3-(1-carboxyvinyl)-D-glucosamine. Phosphoenolpyruvate + UDP-N-acetyl-alpha-D-glucosamine <=> UDP-N-acetyl-3-(1-carboxyvinyl)-D-glucosamine + Orthophosphate (R00660, EC 2.5.1.7). Catalysed by UDP-N-acetylglucosamine 1-carboxyvinyltransferase: H9L21_08050.
Step 6: UDP-N-acetyl-3-(1-carboxyvinyl)-D-glucosamine => UDP-N-acetylmuramate. UDP-N-acetylmuramate + NAD+ <=> UDP-N-acetyl-3-(1-carboxyvinyl)-D-glucosamine + NADH + H+ (R03191, EC 1.3.1.98). Catalysed by UDP-N-acetylmuramate dehydrogenase: H9L21_02215. Alternatively: UDP-N-acetylmuramate + NADP+ <=> UDP-N-acetyl-3-(1-carboxyvinyl)-D-glucosamine + NADPH + H+ (R03192, EC 1.3.1.98). Catalysed by UDP-N-acetylmuramate dehydrogenase: H9L21_02215.

## UDP-Glc biosynthesis, Glc => UDP-Glc (module M00549, complete in this genome)
Step 1: alpha-D-Glucose => alpha-D-Glucose 6-phosphate. ATP + alpha-D-Glucose <=> ADP + alpha-D-Glucose 6-phosphate (R01786, EC 2.7.1.2). Catalysed by glucokinase: H9L21_05915. Alternatively: Polyphosphate + alpha-D-Glucose <=> Polyphosphate + alpha-D-Glucose 6-phosphate (R02189, EC 2.7.1.63). Catalysed by polyphosphate glucokinase: H9L21_15205.
Step 2: alpha-D-Glucose 6-phosphate <=> D-Glucose 1-phosphate. D-Glucose 1-phosphate <=> alpha-D-Glucose 6-phosphate (R00959, EC 5.4.2.2). Catalysed by phosphoglucomutase: H9L21_01610.
Step 3: D-Glucose 1-phosphate <=> UDP-glucose. UTP + D-Glucose 1-phosphate <=> Diphosphate + UDP-glucose (R00289, EC 2.7.7.9). Catalysed by UTP--glucose-1-phosphate uridylyltransferase: H9L21_03110.

## GDP-Man biosynthesis, Fru-6P => GDP-Man (module M01000, complete in this genome)
Step 1: D-Fructose 6-phosphate <=> D-Mannose 6-phosphate. D-Mannose 6-phosphate <=> D-Fructose 6-phosphate (R00772, EC 5.3.1.8). Catalysed by mannose-6-phosphate isomerase: manA (H9L21_01365).
Step 2: D-Mannose 6-phosphate <=> D-Mannose 1-phosphate (R01818, EC 5.4.2.8). Catalysed by phosphomannomutase: H9L21_12635.
Step 3: D-Mannose 1-phosphate <=> GDP-mannose. GTP + D-Mannose 1-phosphate <=> Diphosphate + GDP-mannose (R00885, EC 2.7.7.13). Catalysed by mannose-1-phosphate guanylyltransferase: H9L21_09115; mannose-1-phosphate guanylyltransferase: H9L21_01355.

## UDP-Galf biosynthesis, UDP-Glc => UDP-Galf (module M01004, complete in this genome)
Step 1: UDP-glucose <=> UDP-alpha-D-galactose (R00291, EC 5.1.3.2). Catalysed by UDP-glucose 4-epimerase: H9L21_01870, galE (H9L21_06260).
Step 2: UDP-alpha-D-galactose <=> UDP-alpha-D-galactofuranose (R00505, EC 5.4.99.9). Catalysed by UDP-galactopyranose mutase: glf (H9L21_04865).

## Further reactions
UDP-glucose => UDP-glucuronate. UDP-glucose + H2O + 2 NAD+ <=> UDP-glucuronate + 2 NADH + 2 H+ (R00286, EC 1.1.1.22). Catalysed by UDPglucose 6-dehydrogenase: H9L21_14720.
alpha-D-Galactose => alpha-D-Galactose 1-phosphate. ATP + alpha-D-Galactose <=> ADP + alpha-D-Galactose 1-phosphate (R01092, EC 2.7.1.6). Catalysed by galactokinase: galK (H9L21_12775).
alpha-D-Glucose 6-phosphate <=> beta-D-Fructose 6-phosphate (R02740, EC 5.3.1.9). Catalysed by glucose-6-phosphate isomerase: H9L21_08610.
alpha-D-Glucose 6-phosphate <=> D-Fructose 6-phosphate (R13199, EC 5.3.1.9). Catalysed by glucose-6-phosphate isomerase: H9L21_08610.
UDP-L-arabinose <=> UDP-L-arabinofuranose (R09009, EC 5.4.99.9). Catalysed by UDP-galactopyranose mutase: glf.
Arabinan => L-Arabinose. Arabinan + H2O <=> Arabinan + L-Arabinose (R01762, EC 3.2.1.55). Catalysed by alpha-L-arabinofuranosidase: H9L21_00610.
D-Fructose => D-Fructose 6-phosphate. ATP + D-Fructose <=> ADP + D-Fructose 6-phosphate (R00760, EC 2.7.1.4). Catalysed by fructokinase: H9L21_04595.

## Modules complete in this genome
UDP-Glc biosynthesis, Glc => UDP-Glc (M00549)
UDP-GlcNAc biosynthesis, prokaryotes, Fru-6P => UDP-GlcNAc (M00909)
UDP-MurNAc biosynthesis, Fru-6P => UDP-MurNAc (M00995)
UDP-Galf biosynthesis, UDP-Glc => UDP-Galf (M01004)
GDP-Man biosynthesis, Fru-6P => GDP-Man (M01000)
